EMBL GEMs Salegentibacter salegens ACAM 48: Xylan Metabolism
Organism: Salegentibacter salegens ACAM 48
6 reactions and 4 genes.
The model file names no subsystems; reactions are grouped by the subsystem or pathway that their identifiers have in BiGG, VMH, KEGG or MetaCyc, so a group may be only a fragment of its pathway.

reaction | equation | compartment | EC | gene rule | PMID
Alpha-glucuronidase, de-branching xylan | H2O + Xylan (4 backbone units, 1 glcur side chain) ⇌ D-Glucuronate + Xylotetraose | cytosol | - | WP_079735873.1 | -
Exo-xylosidase | 3 H2O + Xylotetraose ⇌ 4 D-Xylose | cytosol | - | WP_079733601.1 | -
Exo-xylosidase | 2 H2O + Xylotriose ⇌ 3 D-Xylose | cytosol | - | WP_079733601.1 | -
Exo-xylosidase | H2O + Xylobiose ⇌ 2 D-Xylose | cytosol | - | WP_079733601.1 | -
Xylanase (endo-acting) (extracellular) | H2O + Xylan (12 backbone units, 3 glcur side chain) → Xylan (4 backbone units, 1 glcur side chain) + Xylan (8 backbone units, 2 glcur side chain) | extracellular space | - | WP_079735840.1 or WP_079735841.1 | -
Xylanase (endo-acting) (extracellular) | H2O + Xylan (8 backbone units, 2 glcur side chain) → 2 Xylan (4 backbone units, 1 glcur side chain) | extracellular space | - | WP_079735840.1 or WP_079735841.1 | -

Genes: WP_079735873.1, WP_079735840.1, WP_079735841.1, WP_079733601.1